Organism: Homo sapiens

Predicted complexes listed under this subunit:
- OTUD6B, [this subunit] [hu.MAP]
- DUS3L, [this subunit] [hu.MAP2]
- PTH1R, [this subunit] [hu.MAP2]
- UBE2W, [this subunit] [hu.MAP3]
- TOX4, ALKBH5, SUMF2, [this subunit] [hu.MAP]
- PTH1R, SUMF2, SIDT2, [this subunit] [hu.MAP2]
- SUMF2, DNAJC2, EIF2A, [this subunit] [hu.MAP2]
- TOX4, PTH1R, SUMF2, DUS3L, [this subunit] [hu.MAP]
- TOX4, PTH1R, ALKBH5, SUMF2, [this subunit] [hu.MAP]
- PTH1R, SUMF2, OTUB1, DUS3L, [this subunit] [hu.MAP]
- EDF1, HSPA14, ZNF598, SUMF2, DNAJC2, EIF2A, [this subunit] [hu.MAP2]
- PTH1R, COL10A1, C1QL4, OTUD6B, SIDT2, OTUB1, DUS3L, [this subunit], MCTS1, POFUT2, TMA7 [hu.MAP2]

Subunit: DNAJC17